MapMan bin: Solute transport > carrier-mediated transport > MFS superfamily > nitrate transporter (NRT2)
Species: Lactuca sativa
Database: MapMan bin assignment (PLAZA 5.0)
Identifier: 24.2.2.10
Parent bin: Solute transport > carrier-mediated transport > MFS superfamily

Genes assigned to this bin (13):
Lsat_1_v5_gn_4_4881, Lsat_1_v5_gn_1_62361, Lsat_1_v5_gn_1_63320, Lsat_1_v5_gn_1_62401, Lsat_1_v5_gn_1_63521, Lsat_1_v5_gn_6_43581, Lsat_1_v5_gn_1_62441, Lsat_1_v5_gn_1_62501, Lsat_1_v5_gn_1_63501, Lsat_1_v5_gn_2_91541, Lsat_1_v5_gn_1_63341, Lsat_1_v5_gn_0_15821, Lsat_1_v5_gn_6_45380
